Tryptophan metabolism - Bremerella sp. P1
KEGG pathway brem00380
Organism: Bremerella sp. P1 (Prokaryotes > Bacteria > Planctomycetota > Bremerella)
Derived from the reference map by orthology, which does not show that the pathway is active here.
Class: Metabolism > Amino acid metabolism

Reactions
* 3-Hydroxyanthranilate => Cinnavalininate. 2 3-Hydroxyanthranilate + 4 Oxygen <=> Cinnavalininate + 2 Superoxide + 2 Hydrogen peroxide + 2 H+ (R02670, EC 1.11.1.21). Catalysed by catalase-peroxidase: katG (PSR63_09410).
* Indole-3-acetaldehyde => Indole-3-acetate. Indole-3-acetaldehyde + NAD+ + H2O <=> Indole-3-acetate + NADH + H+ (R02678, EC 1.2.1.3). Catalysed by aldehyde dehydrogenase (NAD+): PSR63_21435, PSR63_24100.
* 2-Oxoadipate => Glutaryl-CoA. 2-Oxoadipate + CoA + NAD+ <=> Glutaryl-CoA + CO2 + NADH + H+ (R01933, EC 1.2.1.-). Catalysed by dihydrolipoyl dehydrogenase: lpdA (PSR63_23300); 2-oxoglutarate dehydrogenase E2 component (dihydrolipoamide succinyltransferase): odhB (PSR63_25425).
* Crotonoyl-CoA => (S)-3-Hydroxybutanoyl-CoA. (S)-3-Hydroxybutanoyl-CoA <=> Crotonoyl-CoA + H2O (R03026, EC 4.2.1.17). Catalysed by 3-hydroxyacyl-CoA dehydrogenase / enoyl-CoA hydratase / 3-hydroxybutyryl-CoA epimerase / enoyl-CoA isomerase: PSR63_17335.
* (S)-3-Hydroxybutanoyl-CoA => Acetoacetyl-CoA. (S)-3-Hydroxybutanoyl-CoA + NAD+ <=> Acetoacetyl-CoA + NADH + H+ (R01975, EC 1.1.1.35). Catalysed by 3-hydroxyacyl-CoA dehydrogenase / enoyl-CoA hydratase / 3-hydroxybutyryl-CoA epimerase / enoyl-CoA isomerase: PSR63_17335.
* 5-Hydroxyindoleacetaldehyde => 5-Hydroxyindoleacetate. 5-Hydroxyindoleacetaldehyde + NAD+ + H2O <=> 5-Hydroxyindoleacetate + H+ + NADH (R04903, EC 1.2.1.3). Catalysed by aldehyde dehydrogenase (NAD+): PSR63_21435, PSR63_24100.
